# Protein homeostasis > proteolysis > serine-type peptidase activities > mitochondrion Clp-type protease complex > proteolytic component ClpP2

Organism: Helianthus annuus
Source: MapMan bin assignment (PLAZA 5.0)

Genes assigned to this bin (2):
- HanXRQChr17g0550501
- HanXRQChr06g0164721

Identifier: 19.4.2.8.1
Parent bin: Protein homeostasis > proteolysis > serine-type peptidase activities > mitochondrion Clp-type protease complex
